Gluconeogenesis in Mucilaginibacter arboris

Class: Carbohydrate biosynthesis. Proteins placed by automatic annotation (unreviewed entries).

Member: glucose-6-phosphate isomerase (EC 5.3.1.9). Genes: pgi (GO621_06395, A0A7K1SV08)
  alpha-D-glucose 6-phosphate = beta-D-fructose 6-phosphate [RHEA:11816]
Member: triose-phosphate isomerase (EC 5.3.1.1). Genes: tpiA (GO621_12435, A0A7K1SYE5)
  D-glyceraldehyde 3-phosphate = dihydroxyacetone phosphate [RHEA:18585]
